Organism: Aquila chrysaetos chrysaetos. Proteins placed by automatic annotation (unreviewed entries).

Sub-pathway: alpha-D-mannose 1-phosphate from D-fructose 6-phosphate
Step 1 of 2: mannose-6-phosphate isomerase (EC 5.3.1.8). Genes: MPI (A0A663DM91)
  D-mannose 6-phosphate = D-fructose 6-phosphate [RHEA:12356]
Step 2 of 2: phosphomannomutase (EC 5.4.2.8). Genes: PMM1 (A0A663EVN0), PMM2 (A0A663EZ41)
  alpha-D-mannose 1-phosphate = D-mannose 6-phosphate [RHEA:11140]

Not placed at a step:
Other members. Genes: GMPPB (A0A663ESP5)

Pathway: GDP-alpha-D-mannose biosynthesis (nucleotide-sugar biosynthesis) in Aquila chrysaetos chrysaetos.
